# Protein biosynthesis > organelle machinery > plastidial ribosome > large ribosomal subunit proteome > component psRPL24

Organism: Spirodela polyrhiza
Source: MapMan bin assignment (PLAZA 5.0)

Genes assigned to this bin (1):
- Spipo7G0010600

Identifier: 17.7.2.1.22
Parent bin: Protein biosynthesis > organelle machinery > plastidial ribosome > large ribosomal subunit proteome
